# Xylene degradation - Tardiphaga alba
KEGG pathway talz00622
Organism: Tardiphaga alba (Prokaryotes > Bacteria > Alphaproteobacteria > Tardiphaga)
Projected from a reference pathway through KEGG orthologs, so not all of it need apply to this organism.
Class: Metabolism > Xenobiotics biodegradation and metabolism

Reactions:
4-Methylcatechol => 2-Hydroxy-5-methyl-cis,cis-muconic semialdehyde. 4-Methylcatechol + Oxygen <=> 2-Hydroxy-5-methyl-cis,cis-muconic semialdehyde (R05295, EC 1.13.11.2). Catalysed by catechol 2,3-dioxygenase: RPMA_21630, RPMA_27440.
2-Hydroxy-5-methyl-cis,cis-muconate <=> 2-Oxo-5-methyl-cis-muconate (R05389, EC 5.3.2.6). Catalysed by 4-oxalocrotonate tautomerase: RPMA_22215.
Toluate => cis-1,2-Dihydroxy-4-methylcyclohexa-3,5-diene-1-carboxylate. Toluate + Oxygen + NADH + H+ <=> cis-1,2-Dihydroxy-4-methylcyclohexa-3,5-diene-1-carboxylate + NAD+ (R05290, EC 1.14.12.-). Catalysed by benzoate/toluate 1,2-dioxygenase subunit alpha: RPMA_26275; benzoate/toluate 1,2-dioxygenase subunit beta: RPMA_26280.
o-Toluate => 1,2-Dihydroxy-6-methylcyclohexa-3,5-dienecarboxylate. o-Toluate + Oxygen + NADH + H+ <=> 1,2-Dihydroxy-6-methylcyclohexa-3,5-dienecarboxylate + NAD+ (R05428, EC 1.14.12.-). Catalysed by benzoate/toluate 1,2-dioxygenase subunit alpha: RPMA_26275; benzoate/toluate 1,2-dioxygenase subunit beta: RPMA_26280.
m-Methylbenzoate => 1,6-Dihydroxy-5-methylcyclohexa-2,4-dienecarboxylate. m-Methylbenzoate + NADH + Oxygen + H+ <=> 1,6-Dihydroxy-5-methylcyclohexa-2,4-dienecarboxylate + NAD+ (R05665, EC 1.14.12.-). Catalysed by benzoate/toluate 1,2-dioxygenase subunit alpha: RPMA_26275; benzoate/toluate 1,2-dioxygenase subunit beta: RPMA_26280.
Toluate => cis-1,2-Dihydroxy-4-methylcyclohexa-3,5-diene-1-carboxylate. Toluate + Oxygen + NADPH + H+ <=> cis-1,2-Dihydroxy-4-methylcyclohexa-3,5-diene-1-carboxylate + NADP+ (R05291, EC 1.14.12.-). Catalysed by benzoate/toluate 1,2-dioxygenase subunit alpha: RPMA_26275; benzoate/toluate 1,2-dioxygenase subunit beta: RPMA_26280.
2,3-Dihydroxytoluene => 2-Hydroxy-6-keto-2,4-heptadienoate. 2,3-Dihydroxytoluene + Oxygen <=> 2-Hydroxy-6-keto-2,4-heptadienoate (R04089, EC 1.13.11.2). Catalysed by catechol 2,3-dioxygenase: RPMA_21630, RPMA_27440.
